Organism: Solidesulfovibrio carbinoliphilus subsp. oakridgensis. Proteins placed by automatic annotation (unreviewed entries).

Sub-pathway: AMP from IMP
Step 1 of 2: adenylosuccinate synthase (EC 6.3.4.4). Genes: purA (DFW101_2232, G7QA86)
  IMP + L-aspartate + GTP = N(6)-(1,2-dicarboxyethyl)-AMP + GDP + phosphate + 2 H(+) [RHEA:15753]
Step 2 of 2: adenylosuccinate lyase (EC 4.3.2.2). Genes: DFW101_2421 (G7Q5A2)
  N(6)-(1,2-dicarboxyethyl)-AMP = fumarate + AMP [RHEA:16853]
  (2S)-2-[5-amino-1-(5-phospho-beta-D-ribosyl)imidazole-4-carboxamido]succinate = 5-amino-1-(5-phospho-beta-D-ribosyl)imidazole-4-carboxamide + fumarate [RHEA:23920]

Pathway: AMP biosynthesis via de novo pathway (purine metabolism) in Solidesulfovibrio carbinoliphilus subsp. oakridgensis.
